Organism: Eucalyptus grandis
Source: MapMan bin assignment (PLAZA 5.0)

Component (1):
- LOC104435922 (DNA ligase 4)

Component (1):
- LOC104414567 (DNA repair protein XRCC4)

MapMan bin: DNA damage response > nonhomologous end-joining (NHEJ) repair > LIG4-XRCC4 ligase complex
Identifier: 14.4.3
Parent bin: DNA damage response > nonhomologous end-joining (NHEJ) repair
Child terms with annotated genes: DNA damage response > nonhomologous end-joining (NHEJ) repair > LIG4-XRCC4 ligase complex > DNA ligase component LIG4 (1); DNA damage response > nonhomologous end-joining (NHEJ) repair > LIG4-XRCC4 ligase complex > component XRCC4 (1)
